A KEGG organism pathway
Organism: Spiroplasma chinense (Prokaryotes > Bacteria > Mycoplasmatota > Spiroplasma)
Genes are placed on KEGG's reference pathway by orthology. The organism may not use every step.

Genes
  SCHIN_v1r030: 16S ribosomal RNA [K01977]
  SCHIN_v1r060: 16S ribosomal RNA [K01977]
  SCHIN_v1r020: 23S ribosomal RNA [K01980]
  SCHIN_v1r050: 23S ribosomal RNA [K01980]
  SCHIN_v1r010: 5S ribosomal RNA [K01985]
  SCHIN_v1r040: 5S ribosomal RNA [K01985]
  rpsB (SCHIN_v1c03910): 30S ribosomal protein S2 [K02967]
  rpsC (SCHIN_v1c11290): 30S ribosomal protein S3 [K02982]
  rpsD (SCHIN_v1c10300): 30S ribosomal protein S4 [K02986]
  rpsE (SCHIN_v1c11180): 30S ribosomal protein S5 [K02988]
  rpsF (SCHIN_v1c00230): 30S ribosomal protein S6 [K02990]
  rpsG (SCHIN_v1c11630): 30S ribosomal protein S7 [K02992]
  rpsH (SCHIN_v1c11210): 30S ribosomal protein S8 [K02994]
  rpsI (SCHIN_v1c10910): 30S ribosomal protein S9 [K02996]
  rpsJ (SCHIN_v1c11360): 30S ribosomal protein S10 [K02946]
  rpsK (SCHIN_v1c11100): 30S ribosomal protein S11 [K02948]
  rpsL (SCHIN_v1c11640): 30S ribosomal protein S12 [K02950]
  rpsM (SCHIN_v1c11110): 30S ribosomal protein S13 [K02952]
  rpsN (SCHIN_v1c11220): 30S ribosomal protein S14 [K02954]
  rpsO (SCHIN_v1c05390): 30S ribosomal protein S15 [K02956]
  rpsP (SCHIN_v1c04640): 30S ribosomal protein S16 [K02959]
  rpsQ (SCHIN_v1c11260): 30S ribosomal protein S17 [K02961]
  rpsR (SCHIN_v1c00250): 30S ribosomal protein S18 [K02963]
  rpsS (SCHIN_v1c11310): 30S ribosomal protein S19 [K02965]
  rpsT (SCHIN_v1c06960): 30S ribosomal protein S20 [K02968]
  rpsU (SCHIN_v1c06310): 30S ribosomal protein S21 [K02970]
  rplA (SCHIN_v1c00390): 50S ribosomal protein L1 [K02863]
  rplB (SCHIN_v1c11320): 50S ribosomal protein L2 [K02886]
  rplC (SCHIN_v1c11350): 50S ribosomal protein L3 [K02906]
  rplD (SCHIN_v1c11340): 50S ribosomal protein L4 [K02926]
  rplE (SCHIN_v1c11230): 50S ribosomal protein L5 [K02931]
  rplF (SCHIN_v1c11200): 50S ribosomal protein L6 [K02933]
  rplI (SCHIN_v1c00260): 50S ribosomal protein L9 [K02939]
  rplJ (SCHIN_v1c00570): 50S ribosomal protein L10 [K02864]
  rplK (SCHIN_v1c00380): 50S ribosomal protein L11 [K02867]
  rplL (SCHIN_v1c00580): 50S ribosomal protein L7/L12 [K02935]
  rplM (SCHIN_v1c10920): 50S ribosomal protein L13 [K02871]
  rplN (SCHIN_v1c11250): 50S ribosomal protein L14 [K02874]
  rplO (SCHIN_v1c11170): 50S ribosomal protein L15 [K02876]
  rplP (SCHIN_v1c11280): 50S ribosomal protein L16 [K02878]
  rplQ (SCHIN_v1c11080): 50S ribosomal protein L17 [K02879]
  rplR (SCHIN_v1c11190): 50S ribosomal protein L18 [K02881]
  rplS (SCHIN_v1c04680): 50S ribosomal protein L19 [K02884]
  rplT (SCHIN_v1c03640): 50S ribosomal protein L20 [K02887]
  rplU (SCHIN_v1c03860): 50S ribosomal protein L21 [K02888]
  rplV (SCHIN_v1c11300): 50S ribosomal protein L22 [K02890]
  rplW (SCHIN_v1c11330): 50S ribosomal protein L23 [K02892]
  rplX (SCHIN_v1c11240): 50S ribosomal protein L24 [K02895]
  rpmA (SCHIN_v1c03880): 50S ribosomal protein L27 [K02899]
  rpmB (SCHIN_v1c09820): 50S ribosomal protein L28 [K02902]
  rpmE (SCHIN_v1c11830): 50S ribosomal protein L31 [K02909]
  rpmF (SCHIN_v1c09130): 50S ribosomal protein L32 [K02911]
  rpmG (SCHIN_v1c08740): 50S ribosomal protein L33 [K02913]
  rpmH (SCHIN_v1c12270): 50S ribosomal protein L34 [K02914]
  rpmI (SCHIN_v1c03630): 50S ribosomal protein L35 [K02916]
  rpmJ (SCHIN_v1c11120): 50S ribosomal protein L36 [K02919]

The pathway described above: Ribosome - Spiroplasma chinense
KEGG pathway schi03010
Class: Genetic Information Processing > Translation
